Coenzyme A biosynthesis in Neisseria chenwenguii

Class: Cofactor biosynthesis. Proteins placed by automatic annotation (unreviewed entries).

Sub-pathway: CoA from (R)-pantothenate
Step 1 of 5: pantothenate kinase (EC 2.7.1.33); biotin--[biotin carboxyl-carrier protein] ligase (EC 6.3.4.15). Genes: coaX (BG910_03575, A0A220S0F8)
  (R)-pantothenate + ATP = (R)-4'-phosphopantothenate + ADP + H(+) [RHEA:16373]
  biotin + L-lysyl-[protein] + ATP = N(6)-biotinyl-L-lysyl-[protein] + AMP + diphosphate + H(+) [RHEA:11756]
Step 3 of 5: phosphopantothenoylcysteine decarboxylase (EC 4.1.1.36); phosphopantothenate--cysteine ligase (CTP) (EC 6.3.2.5). Genes: coaBC (BG910_12010, A0A220S4M0)
  N-[(R)-4-phosphopantothenoyl]-L-cysteine + H(+) = (R)-4'-phosphopantetheine + CO2 [RHEA:16793]
  (R)-4'-phosphopantothenate + L-cysteine + CTP = N-[(R)-4-phosphopantothenoyl]-L-cysteine + CMP + diphosphate + H(+) [RHEA:19397]
Step 4 of 5: pantetheine-phosphate adenylyltransferase (EC 2.7.7.3). Genes: coaD (BG910_04005, A0A220S0N1)
  (R)-4'-phosphopantetheine + ATP + H(+) = 3'-dephospho-CoA + diphosphate [RHEA:19801]
Step 5 of 5: dephospho-CoA kinase (EC 2.7.1.24). Genes: coaE (BG910_07490, A0A220S299)
  3'-dephospho-CoA + ATP = ADP + CoA + H(+) [RHEA:18245]
